Organism: Brassica napus
Source: MapMan bin assignment (PLAZA 5.0)

Genes assigned to this bin (6):
C03p65470, A01p35700, C01p45450, A06p28280, C05p46790, A05p30860

MapMan bin: Protein homeostasis > autophagy > initiation complex > accessory component ATG13
Identifier: 19.3.1.2
Parent bin: Protein homeostasis > autophagy > initiation complex
